Organism: Agrobacterium tumefaciens. Proteins placed by automatic annotation (unreviewed entries).

Member: 3-deoxy-8-phosphooctulonate synthase (EC 2.5.1.55). Genes: kdsA (RU07_20215, A0A0D0KI89)
  D-arabinose 5-phosphate + phosphoenolpyruvate + H2O = 3-deoxy-alpha-D-manno-2-octulosonate-8-phosphate + phosphate [RHEA:14053]

Pathway: lipopolysaccharide biosynthesis (bacterial outer membrane biogenesis) in Agrobacterium tumefaciens.
